MapMan bin: RNA biosynthesis > DNA-dependent RNA polymerase complexes > RNA polymerase III complex
Species: Solanum tuberosum
Database: MapMan bin assignment (Mercator4 v7, UniTato)
Identifier: 14.1.3
Parent bin: RNA biosynthesis > DNA-dependent RNA polymerase complexes
Child terms with annotated genes: 14 > 1 > 3 > 3 (1); 14 > 1 > 3 > 5 (3); 14 > 1 > 3 > 8 (3); RNA biosynthesis > DNA-dependent RNA polymerase complexes > RNA polymerase III complex > component *(NRPC1) (1); RNA biosynthesis > DNA-dependent RNA polymerase complexes > RNA polymerase III complex > component *(NRPC2) (2); RNA biosynthesis > DNA-dependent RNA polymerase complexes > RNA polymerase III complex > component *(NRPC4) (1); RNA biosynthesis > DNA-dependent RNA polymerase complexes > RNA polymerase III complex > component *(NRPC7) (1); RNA biosynthesis > DNA-dependent RNA polymerase complexes > RNA polymerase III complex > component *(NRPC9) (1)

14 > 1 > 3 > 3 (1):
Soltu.DM.12G021080

14 > 1 > 3 > 5 (3):
- Soltu.DM.03G017830
- Soltu.DM.05G021770
- Soltu.DM.05G023560

14 > 1 > 3 > 8 (3):
- Soltu.DM.06G003600
- Soltu.DM.11G000650
- Soltu.DM.11G000730

RNA biosynthesis > DNA-dependent RNA polymerase complexes > RNA polymerase III complex > component *(NRPC1) (1):
- Soltu.DM.11G026140

RNA biosynthesis > DNA-dependent RNA polymerase complexes > RNA polymerase III complex > component *(NRPC2) (2):
- Soltu.DM.10G029080
- Soltu.DM.10G029090

RNA biosynthesis > DNA-dependent RNA polymerase complexes > RNA polymerase III complex > component *(NRPC4) (1):
- Soltu.DM.11G004910

RNA biosynthesis > DNA-dependent RNA polymerase complexes > RNA polymerase III complex > component *(NRPC7) (1):
Soltu.DM.07G001350

RNA biosynthesis > DNA-dependent RNA polymerase complexes > RNA polymerase III complex > component *(NRPC9) (1):
Soltu.DM.05G026600
